A KEGG organism pathway
Organism: Rhodanobacter glycinis (Prokaryotes > Bacteria > other Gammaproteobacteria > Rhodanobacter)
The steps and any description are KEGG's general ones. This genome's genes are matched to them by orthology.
Only part of this genome's gene assignments is listed here.

## Reactions
- Phosphatidylcholine => (9Z,12Z,15Z)-Octadecatrienoic acid. Phosphatidylcholine + H2O <=> 1-Acyl-sn-glycero-3-phosphocholine + (9Z,12Z,15Z)-Octadecatrienoic acid (R07859, EC 3.1.1.4). Catalysed by phospholipase A1/A2: CS053_07225.
- Phosphatidylcholine => (9Z,12Z,15Z)-Octadecatrienoic acid. Phosphatidylcholine + H2O <=> 2-Acyl-sn-glycero-3-phosphocholine + (9Z,12Z,15Z)-Octadecatrienoic acid (R07860, EC 3.1.1.32). Catalysed by phospholipase A1/A2: CS053_07225.

Name of this pathway: alpha-Linolenic acid metabolism - Rhodanobacter glycinis
KEGG pathway rgl00592
Class: Metabolism > Lipid metabolism
